CTP biosynthesis via de novo pathway in Bradyrhizobium cajani

Class: Pyrimidine metabolism. Proteins placed by automatic annotation (unreviewed entries).

Sub-pathway: UDP from UMP (UMPK route)
Step 1 of 1: UMP kinase (EC 2.7.4.22). Genes: pyrH (GPL20_33900, A0A844TG73)
  UMP + ATP = UDP + ADP [RHEA:24400]

Sub-pathway: CTP from UDP
Step 2 of 2: CTP synthase (glutamine hydrolyzing) (EC 6.3.4.2). Genes: pyrG (GPL20_29525, A0A844TK70)
  UTP + L-glutamine + ATP + H2O = CTP + L-glutamate + ADP + phosphate + 2 H(+) [RHEA:26426]
  UTP + NH4(+) + ATP = CTP + ADP + phosphate + 2 H(+) [RHEA:16597]
  L-glutamine + H2O = L-glutamate + NH4(+) [RHEA:15889]
